One subsystem of AGORA2 Enorma timonensis GD5, a genome-scale metabolic model of Enorma timonensis GD5, version 2.01: 30 reactions and 36 genes.

- Water + Salicin 6-phosphate => 2-(Hydroxymethyl)phenol + D-Glucose 6-phosphate in the cytosol. 6-phospho-beta-glucosidase (EC 3.2.1.86), encoded by BN423_RS04915 or BN423_RS09105 or BN423_RS05825. MetaNetX MNXR68225.
- D-Glucose 6-phosphate <=> beta-D-glucose 6-phosphate in the cytosol. alpha-D-Glucose 6-phosphate ketol-isomerase (EC 5.3.1.9), encoded by BN423_RS03250. MetaNetX MNXR69084.
- beta-D-glucose 6-phosphate <=> D-Fructose 6-phosphate in the cytosol. beta-D-Glucose 6-phosphate ketol-isomerase (EC 5.3.1.9), encoded by BN423_RS03250. MetaNetX MNXR82946.
- ATP + D-Fructose 6-phosphate => ADP + D-Fructose 1,6-bisphosphate + proton in the cytosol. Phosphofructokinase (EC 2.7.1.11), encoded by BN423_RS05725. MetaNetX MNXR102507.
- D-Fructose 1,6-bisphosphate <=> Dihydroxyacetone phosphate + Glyceraldehyde 3-phosphate in the cytosol. Fructose-Bisphosphate Aldolase (EC 4.1.2.13), encoded by BN423_RS04640 or BN423_RS06700 or BN423_RS08805 or BN423_RS09740 or BN423_RS10175 or BN423_RS05205. Rhea 14732; KEGG R01068; MetaNetX MNXR99459.
- Dihydroxyacetone phosphate <=> Glyceraldehyde 3-phosphate in the cytosol. Triose-Phosphate Isomerase (EC 5.3.1.1), encoded by BN423_RS00260 or BN423_RS10130. KEGG R01015; MetaNetX MNXR104918.
- Glyceraldehyde 3-phosphate + Nicotinamide adenine dinucleotide + hydrogenphosphate <=> 3-Phospho-D-glyceroyl phosphate + proton + Nicotinamide adenine dinucleotide - reduced in the cytosol. Glyceraldehyde-3-Phosphate Dehydrogenase (EC 1.2.1.12, 1.2.1.59), encoded by BN423_RS00250. Rhea 10303; KEGG R01061; MetaNetX MNXR100040.
- 3-Phospho-D-glyceroyl phosphate + Water => 3-Phospho-D-glycerate + proton + hydrogenphosphate in the cytosol. Acylphosphatase (EC 3.6.1.7), encoded by BN423_RS03325. KEGG R01515; MetaNetX MNXR95410.
- 3-Phospho-D-glycerate + ATP <=> 3-Phospho-D-glyceroyl phosphate + ADP in the cytosol. Phosphoglycerate Kinase (EC 2.7.2.3), encoded by BN423_RS00255. Rhea 14804; KEGG R01512; MetaNetX MNXR102538.
- D-Glycerate 2-phosphate <=> 3-Phospho-D-glycerate in the cytosol. Phosphoglycerate Mutase (EC 5.4.2.1, 5.4.2.11, 5.4.2.12), encoded by BN423_RS00265. Rhea 15904; KEGG R01518; MetaNetX MNXR102547.
- D-Fructose 1,6-bisphosphate + Water => D-Fructose 6-phosphate + hydrogenphosphate in the cytosol. Fructose-Bisphosphatase (EC 3.1.3.11), encoded by BN423_RS02985 or BN423_RS02980. MetaNetX MNXR99465.
- D-Glucose 6-phosphate <=> D-Fructose 6-phosphate in the cytosol. Glucose-6-Phosphate Isomerase (EC 5.3.1.9), encoded by BN423_RS03250. MetaNetX MNXR102535.
- D-Glucose 1-phosphate <=> D-Glucose 6-phosphate in the cytosol. Phosphoglucomutase (EC 5.4.2.2, 5.4.2.5, 5.4.2.8), no gene assigned. KEGG R08639; MetaNetX MNXR102548.
- Water + Salicin 6-phosphate => 2-(Hydroxymethyl)phenol + beta-D-glucose 6-phosphate in the cytosol. Salicin 6 phosphate glucohydrolase (EC 3.2.1.86), encoded by BN423_RS09105 or BN423_RS05825 or BN423_RS04915. MetaNetX MNXR54928.
- Arbutin 6-phosphate + Water => D-Glucose 6-phosphate + Hydroquinone in the cytosol. Arbutin 6-phosphate glucohydrolase (EC 3.2.1.86), encoded by BN423_RS09105 or BN423_RS05825 or BN423_RS04915. MetaNetX MNXR80352.
- Arbutin 6-phosphate + Water => beta-D-glucose 6-phosphate + Hydroquinone in the cytosol. Arbutin 6-phosphate glucohydrolase (EC 3.2.1.86), encoded by BN423_RS05825 or BN423_RS09105 or BN423_RS04915. MetaNetX MNXR79708.
- Ethanol + Nicotinamide adenine dinucleotide <=> Acetaldehyde + proton + Nicotinamide adenine dinucleotide - reduced in the cytosol. alcohol dehydrogenase (ethanol) (EC 1.1.1.1, 1.1.1.71), encoded by BN423_RS05225 or BN423_RS09715 or BN423_RS10610 or BN423_RS01100 or BN423_RS08115. Rhea 25293; KEGG R00754; MetaNetX MNXR95725.
- Acetaldehyde + Water + Nicotinamide adenine dinucleotide => Acetate + 2 proton + Nicotinamide adenine dinucleotide - reduced in the cytosol. Aldehyde Dehydrogenase (Acetaldehyde, NAD) (EC 1.2.1.3, 1.2.1.5), encoded by BN423_RS02385. Rhea 25297; KEGG R00710; MetaNetX MNXR95749.
- 6-Phospho-beta-D-glucosyl-(1,4)-D-glucose + Water => D-Glucose 6-phosphate + D-glucose in the cytosol. 6-phospho-beta-glucosidase (EC 3.2.1.86), encoded by BN423_RS09105 or BN423_RS05825 or BN423_RS04915. MetaNetX MNXR93692.
- beta D-glucose <=> D-glucose in the cytosol. aldose 1-epimerase (glucose), reversible (EC 5.1.3.3), encoded by BN423_RS05125. MetaNetX MNXR93728.
- ATP + D-glucose => ADP + D-Glucose 6-phosphate + proton in the cytosol. Hexokinase (D-Glucose:ATP) (EC 2.7.1.1, 2.7.1.2), encoded by BN423_RS05470. Rhea 17828; KEGG R00299; MetaNetX MNXR100612.
- D-Glycerate 2-phosphate <=> Water + Phosphoenolpyruvate in the cytosol. Enolase (EC 4.2.1.11), encoded by BN423_RS06580. Rhea 10167; KEGG R00658; MetaNetX MNXR97932.
- ADP + proton + Phosphoenolpyruvate => ATP + Pyruvate in the cytosol. Pyruvate Kinase (EC 2.7.1.40), encoded by BN423_RS06130 or BN423_RS05050. Rhea 18160; KEGG R00200; MetaNetX MNXR103371.
- L-lactate + Nicotinamide adenine dinucleotide <=> proton + Nicotinamide adenine dinucleotide - reduced + Pyruvate in the cytosol. L-Lactate Dehydrogenase (EC 1.1.1.27), encoded by BN423_RS03065. Rhea 23447; KEGG R00703; MetaNetX MNXR101040.
- ATP + hydrogenphosphate + Pyruvate => AMP + proton + Phosphoenolpyruvate + Diphosphate in the cytosol. Pyruvate,phosphate dikinase. (EC 2.7.9.1), encoded by BN423_RS01620. MetaNetX MNXR4389.
- ATP + D-Fructose 1-phosphate => ADP + D-Fructose 1,6-bisphosphate + proton in the cytosol. fructose-1-phosphate kinase (EC 2.7.1.56), encoded by BN423_RS05070 and BN423_RS03995. MetaNetX MNXR2301.
- ATP + D-Glucose 1-phosphate + proton => ADP alpha-D-glucoside(2-) + Diphosphate in the cytosol. glucose-1-phosphate adenylyltransferase (EC 2.7.7.27), encoded by BN423_RS01065 and BN423_RS01070. MetaNetX MNXR33815.
- ATP + beta D-glucose => ADP + beta-D-glucose 6-phosphate + proton in the cytosol. ATPD-glucose 6-phosphotransferase (EC 2.7.1.1), encoded by BN423_RS05470. MetaNetX MNXR5673.
- ATP + D-Tagatose 6-phosphate => ADP + proton + D-Tagatose 1,6-biphosphate in the cytosol. Phosphofructokinase (EC 2.7.1.11), encoded by (BN423_RS03995 and BN423_RS05070) or BN423_RS05725. MetaNetX MNXR4173.
- D-Glyceraldehyde + Water + Nicotinamide adenine dinucleotide <=> D-glycerate + 2 proton + Nicotinamide adenine dinucleotide - reduced in the cytosol. D-Glyceraldehyde:NAD+ Oxidoreductase Ec:1.2.1.3, encoded by BN423_RS02385. MetaNetX MNXR2740.

Genes: BN423_RS04915, BN423_RS09105, BN423_RS05825, BN423_RS03325, BN423_RS05225, BN423_RS09715, BN423_RS10610, BN423_RS01100, BN423_RS08115, BN423_RS02385, BN423_RS06580, BN423_RS04640, BN423_RS06700, BN423_RS08805, BN423_RS09740, BN423_RS10175, BN423_RS05205, BN423_RS02985, BN423_RS02980, BN423_RS05070, BN423_RS03995, BN423_RS03250, BN423_RS05125, BN423_RS00250, BN423_RS01065, BN423_RS01070, BN423_RS05470, BN423_RS03065, BN423_RS05725, BN423_RS00255, BN423_RS00265, BN423_RS01620, BN423_RS06130, BN423_RS05050, BN423_RS00260, BN423_RS10130

Subsystem: Glycolysis/gluconeogenesis